A KEGG organism pathway
Organism: Micromonospora carbonacea (Prokaryotes > Bacteria > Actinomycetota > Micromonospora)
Projected from a reference pathway through KEGG orthologs, so not all of it need apply to this organism.

Reaction sequence 1
Step 1: D-Galactose <=> alpha-D-Galactose (R10619, EC 5.1.3.3). Catalysed by aldose 1-epimerase: HXZ27_02745.
Step 2: alpha-D-Galactose => alpha-D-Galactose 1-phosphate. ATP + alpha-D-Galactose <=> ADP + alpha-D-Galactose 1-phosphate (R01092, EC 2.7.1.6). Catalysed by galactokinase: galK (HXZ27_04715).
Step 3: alpha-D-Galactose 1-phosphate + UDP-glucose <=> UDP-alpha-D-galactose + D-Glucose 1-phosphate. UDP-glucose + alpha-D-Galactose 1-phosphate <=> D-Glucose 1-phosphate + UDP-alpha-D-galactose (R00955, EC 2.7.7.12). Catalysed by UDPglucose--hexose-1-phosphate uridylyltransferase: galT (HXZ27_26945).
Step 4: UDP-alpha-D-galactose <=> UDP-glucose. UDP-glucose <=> UDP-alpha-D-galactose (R00291, EC 5.1.3.2). Catalysed by UDP-glucose 4-epimerase: evdS6 (HXZ27_04050), evdS7 (HXZ27_04075), evdS11 (HXZ27_04115), galE (HXZ27_04720), HXZ27_05355, HXZ27_10790, HXZ27_11000, HXZ27_28265, HXZ27_30205.

Further reactions
- D-Galactonate => 2-Dehydro-3-deoxy-D-galactonate. D-Galactonate <=> 2-Dehydro-3-deoxy-D-galactonate + H2O (R03033, EC 4.2.1.6). Catalysed by galactonate dehydratase: HXZ27_11815, HXZ27_13815.
- D-Tagatose 6-phosphate <=> D-Tagatose 1,6-bisphosphate. D-Tagatose 6-phosphate + ATP <=> D-Tagatose 1,6-bisphosphate + ADP (R03236, EC 2.7.1.11). Catalysed by ATP-dependent phosphofructokinase / diphosphate-dependent phosphofructokinase: HXZ27_22940.
- Lactose => alpha-D-Glucose + D-Galactose. Lactose + H2O <=> alpha-D-Glucose + D-Galactose (R01678, EC 3.2.1.23). Catalysed by beta-galactosidase: HXZ27_16410.
- alpha-D-Glucose <=> alpha-D-Glucose 6-phosphate. ATP + alpha-D-Glucose <=> ADP + alpha-D-Glucose 6-phosphate (R01786, EC 2.7.1.2). Catalysed by glucokinase: HXZ27_22995, HXZ27_28840.
- Galactan => D-Galactose. Galactan + H2O <=> D-Galactose + Galactan (R01105, EC 3.2.1.23). Catalysed by beta-galactosidase: HXZ27_16410; beta-galactosidase: HXZ27_09900, HXZ27_12965, HXZ27_18945.
- alpha-D-Galactosyl-(1->3)-1D-myo-inositol <=> D-Galactose + myo-Inositol. alpha-D-Galactosyl-(1->3)-1D-myo-inositol + H2O <=> myo-Inositol + D-Galactose (R01194, EC 3.2.1.22). Catalysed by alpha-galactosidase: HXZ27_03205, HXZ27_09880, HXZ27_12960.
- Raffinose => Sucrose. Raffinose + H2O <=> D-Galactose + Sucrose (R01103, EC 3.2.1.22). Catalysed by alpha-galactosidase: HXZ27_03205, HXZ27_09880, HXZ27_12960.
- Sucrose => D-Glucose + D-Fructose. Sucrose + H2O <=> D-Fructose + D-Glucose (R00801, EC 3.2.1.20, 3.2.1.26). Catalysed by alpha-glucosidase: HXZ27_04755, HXZ27_04780, HXZ27_21090, HXZ27_25550; beta-fructofuranosidase: HXZ27_15000.
- Raffinose => Melibiose. Raffinose + H2O <=> Melibiose + D-Fructose (R02410, EC 3.2.1.26). Catalysed by beta-fructofuranosidase: HXZ27_15000.
- Melibiose => D-Galactose + D-Glucose. Melibiose + H2O <=> D-Galactose + D-Glucose (R01101, EC 3.2.1.22). Catalysed by alpha-galactosidase: HXZ27_03205, HXZ27_09880, HXZ27_12960.
- Stachyose => D-Galactose + Raffinose. Stachyose + H2O <=> Raffinose + D-Galactose (R03634, EC 3.2.1.22). Catalysed by alpha-galactosidase: HXZ27_03205, HXZ27_09880, HXZ27_12960.
- Stachyose => D-Gal alpha 1->6D-Gal alpha 1->6D-Glucose. Stachyose + H2O <=> D-Gal alpha 1->6D-Gal alpha 1->6D-Glucose + D-Fructose (R03635, EC 3.2.1.26). Catalysed by beta-fructofuranosidase: HXZ27_15000.
- D-Gal alpha 1->6D-Gal alpha 1->6D-Glucose => Melibiose + D-Galactose. D-Gal alpha 1->6D-Gal alpha 1->6D-Glucose + H2O <=> D-Galactose + Melibiose (R05549, EC 3.2.1.22). Catalysed by alpha-galactosidase: HXZ27_03205, HXZ27_09880, HXZ27_12960.
- D-Glucose 1-phosphate <=> UDP-glucose. UTP + D-Glucose 1-phosphate <=> Diphosphate + UDP-glucose (R00289, EC 2.7.7.9). Catalysed by UTP--glucose-1-phosphate uridylyltransferase: HXZ27_04475.
- D-Glucose 1-phosphate <=> alpha-D-Glucose 6-phosphate (R00959, EC 5.4.2.2). Catalysed by phosphoglucomutase: HXZ27_10995.
- 3-beta-D-Galactosyl-sn-glycerol <=> Glycerol + D-Galactose. 3-beta-D-Galactosyl-sn-glycerol + H2O <=> D-Galactose + Glycerol (R01104, EC 3.2.1.22). Catalysed by alpha-galactosidase: HXZ27_03205, HXZ27_09880, HXZ27_12960.
- Epimelibiose <=> D-Mannose + D-Galactose. Epimelibiose + H2O <=> D-Mannose + D-Galactose (R01329, EC 3.2.1.22). Catalysed by alpha-galactosidase: HXZ27_03205, HXZ27_09880, HXZ27_12960.
- Melibiitol <=> D-Sorbitol + D-Galactose. Melibiitol + H2O <=> D-Sorbitol + D-Galactose (R02926, EC 3.2.1.22). Catalysed by alpha-galactosidase: HXZ27_03205, HXZ27_09880, HXZ27_12960.

The pathway described above: Galactose metabolism - Micromonospora carbonacea
KEGG pathway mcab00052
Class: Metabolism > Carbohydrate metabolism

Modules complete in this genome
- Galactose degradation, Leloir pathway, galactose => alpha-D-glucose-1P (M00632)
- UDP-Gal biosynthesis, Gal => UDP-Gal (M00554)
